# CD28
Organism: Pan troglodytes

Ligands in cell-cell communication lists:
CD80: listed by ConnectomeDB2025; inferred from the human pair; PMID 17953528, 7545666
CD86: listed by ConnectomeDB2025; inferred from the human pair; PMID 33363541, 7534620, 9184909
ICOSLG: listed by ConnectomeDB2025; inferred from the human pair; PMID 21530327